Thiamine diphosphate biosynthesis in Clostridium liquoris

Class: Cofactor biosynthesis. Proteins placed by automatic annotation (unreviewed entries).

Sub-pathway: 4-methyl-5-(2-phosphoethyl)-thiazole from 5-(2-hydroxyethyl)-4-methylthiazole
Step 1 of 1: hydroxyethylthiazole kinase (EC 2.7.1.50). Genes: thiM (CLLI_08410, A0A2T0B644)
  5-(2-hydroxyethyl)-4-methylthiazole + ATP = 4-methyl-5-(2-phosphooxyethyl)-thiazole + ADP + H(+) [RHEA:24212]

Sub-pathway: thiamine phosphate from 4-amino-2-methyl-5-diphosphomethylpyrimidine and 4-methyl-5-(2-phosphoethyl)-thiazole
Step 1 of 1: thiamine phosphate synthase (EC 2.5.1.3). Genes: thiE (CLLI_08420, A0A2T0B666)
  2-(2-carboxy-4-methylthiazol-5-yl)ethyl phosphate + 4-amino-2-methyl-5-(diphosphooxymethyl)pyrimidine + 2 H(+) = thiamine phosphate + CO2 + diphosphate [RHEA:47848]
  4-methyl-5-(2-phosphooxyethyl)-thiazole + 4-amino-2-methyl-5-(diphosphooxymethyl)pyrimidine + H(+) = thiamine phosphate + diphosphate [RHEA:22328]
  2-[(2R,5Z)-2-carboxy-4-methylthiazol-5(2H)-ylidene]ethyl phosphate + 4-amino-2-methyl-5-(diphosphooxymethyl)pyrimidine + 2 H(+) = thiamine phosphate + CO2 + diphosphate [RHEA:47844]

Not placed at a step:
Member: aminopyrimidine aminohydrolase (EC 3.5.99.2). Genes: tenA (CLLI_05610, A0A2T0B8P8)
  4-amino-5-aminomethyl-2-methylpyrimidine + H2O = 4-amino-5-hydroxymethyl-2-methylpyrimidine + NH4(+) [RHEA:31799]
  thiamine + H2O = 5-(2-hydroxyethyl)-4-methylthiazole + 4-amino-5-hydroxymethyl-2-methylpyrimidine + H(+) [RHEA:17509]
